Photosynthesis > photophosphorylation > photosystem II > photosynthetic acclimation > acclimation factor activities
Musa acuminata, MapMan bin assignment (PLAZA 5.0)

Identifier: 1.1.1.5.5
Parent bin: Photosynthesis > photophosphorylation > photosystem II > photosynthetic acclimation
Child terms with annotated genes: Photosynthesis > photophosphorylation > photosystem II > photosynthetic acclimation > acclimation factor activities > acclimation factor (MPH2) (2); Photosynthesis > photophosphorylation > photosystem II > photosynthetic acclimation > acclimation factor activities > acclimation factor (APE) (1); Photosynthesis > photophosphorylation > photosystem II > photosynthetic acclimation > acclimation factor activities > light-responsive regulatory protein (SEP) (5)

Photosynthesis > photophosphorylation > photosystem II > photosynthetic acclimation > acclimation factor activities > acclimation factor (MPH2) (2):
Ma05_g07780, Ma08_g00200

Photosynthesis > photophosphorylation > photosystem II > photosynthetic acclimation > acclimation factor activities > acclimation factor (APE) (1):
Ma04_g06710

Photosynthesis > photophosphorylation > photosystem II > photosynthetic acclimation > acclimation factor activities > light-responsive regulatory protein (SEP) (5):
Ma06_g34980, Ma11_g08950, Ma08_g18690, Ma06_g37200, Ma07_g16090
